Wnk2
Organism: Mus musculus (translated from human by orthology)
Modification: phosphorylation
Protein name: Serine/threonine-protein kinase WNK2

Substrates and sites (the sources may list a subunit or partner of the modifying enzyme):
- Stk39: Thr366 [PhosphoSite]; Ser383 [PhosphoSite]
- Wnk1: Ser382 [SIGNOR; PMID 22032326]; Ser382 [PhosphoSite, SIGNOR, Sparser; PMID 22032326]